A KEGG organism pathway
Organism: Pseudomonas entomophila (Prokaryotes > Bacteria > other Gammaproteobacteria > Pseudomonas)
Derived from the reference map by orthology, which does not show that the pathway is active here.

[Reaction sequence 1 (genes listed for only part of it)]
1. L-Lysine => 5-Aminopentanamide. L-Lysine + Oxygen <=> 5-Aminopentanamide + CO2 + H2O (R00449, EC 1.13.12.2). Catalysed by lysine 2-monooxygenase: PSEEN0401.
2. 5-Aminopentanamide => 5-Aminopentanoate. 5-Aminopentanamide + H2O <=> 5-Aminopentanoate + Ammonia (R02273, EC 3.5.1.30). Catalysed by 5-aminopentanamidase: PSEEN0400.
3. 5-Aminopentanoate <=> 5-Oxopentanoate. 5-Aminopentanoate + 2-Oxoglutarate <=> 5-Oxopentanoate + L-Glutamate (R02274, EC 2.6.1.48). Catalysed by 5-aminovalerate/4-aminobutyrate aminotransferase: gabT (PSEEN0191).
4. 5-Oxopentanoate <=> Glutarate. 5-Oxopentanoate + NAD+ + H2O <=> Glutarate + NADH + H+ (R02401, EC 1.2.1.20). Catalysed by succinate-semialdehyde dehydrogenase / glutarate-semialdehyde dehydrogenase: gabD (PSEEN0189).
5. Glutarate + 2-Oxoglutarate => (S)-2-Hydroxyglutarate + Succinate. Reaction R12216. No gene is listed for this step.
6. (S)-2-Hydroxyglutarate => 2-Oxoglutarate. (S)-2-Hydroxyglutarate + Quinone <=> 2-Oxoglutarate + Hydroquinone (R12217, EC 1.1.5.13). Catalysed by (S)-2-hydroxyglutarate dehydrogenase: PSEEN1736.
7. From the product of step 4: Glutarate => Glutaryl-CoA. Glutarate + Succinyl-CoA <=> Glutaryl-CoA + Succinate (R13035, EC 2.8.3.-). Catalysed by glutaryl-CoA transferase: PSEEN0121.
8. Glutaryl-CoA => Crotonoyl-CoA. Glutaryl-CoA + Electron-transferring flavoprotein <=> Crotonoyl-CoA + Reduced electron-transferring flavoprotein + CO2 (R02488, EC 1.3.8.6). Catalysed by glutaryl-CoA dehydrogenase: gcdH (PSEEN0120).
9. Crotonoyl-CoA => (S)-3-Hydroxybutanoyl-CoA. (S)-3-Hydroxybutanoyl-CoA <=> Crotonoyl-CoA + H2O (R03026, EC 4.2.1.17). Catalysed by enoyl-CoA hydratase: phaA (PSEEN2791), fadB1x (PSEEN3545); 3-hydroxyacyl-CoA dehydrogenase / enoyl-CoA hydratase / 3-hydroxybutyryl-CoA epimerase / enoyl-CoA isomerase: fadB (PSEEN3728).
10. (S)-3-Hydroxybutanoyl-CoA <=> Acetoacetyl-CoA. (S)-3-Hydroxybutanoyl-CoA + NAD+ <=> Acetoacetyl-CoA + NADH + H+ (R01975, EC 1.1.1.35). Catalysed by 3-hydroxyacyl-CoA dehydrogenase / enoyl-CoA hydratase / 3-hydroxybutyryl-CoA epimerase / enoyl-CoA isomerase: fadB.
11. Acetoacetyl-CoA => Acetyl-CoA. 2 Acetyl-CoA <=> CoA + Acetoacetyl-CoA (R00238, EC 2.3.1.9). Catalysed by acetyl-CoA C-acetyltransferase: PSEEN0664, PSEEN2543, PSEEN3197, fadAx (PSEEN3547), phbA (PSEEN4635).

[Reaction sequence 2 (genes listed for only part of it)]
1. L-Lysine <=> D-Lysine. Reaction R00460. No gene is listed for this step.
2. D-Lysine <=> 6-Amino-2-oxohexanoate (R13034). Catalysed by D-lysine oxidase: PSEEN2664.
3. 6-Amino-2-oxohexanoate => Delta1-Piperideine-2-carboxylate. 6-Amino-2-oxohexanoate <=> Delta1-Piperideine-2-carboxylate + H2O (R04175). Non-enzymatic.
4. Delta1-Piperideine-2-carboxylate => L-Pipecolate. L-Pipecolate + NADP+ <=> Delta1-Piperideine-2-carboxylate + NADPH + H+ (R02203, EC 1.5.1.21). Catalysed by delta1-piperideine-2-carboxylate reductase: PSEEN2669.
5. L-Pipecolate => (S)-2,3,4,5-Tetrahydropyridine-2-carboxylate. (S)-2,3,4,5-Tetrahydropyridine-2-carboxylate <=> L-Pipecolate (R08414). Catalysed by L-pipecolate oxidase: PSEEN5401.
6. (S)-2,3,4,5-Tetrahydropyridine-2-carboxylate => L-2-Aminoadipate 6-semialdehyde. Reaction R02317. No gene is listed for this step.
7. L-2-Aminoadipate 6-semialdehyde <=> L-2-Aminoadipate (R13037). Catalysed by L-aminoadipate-semialdehyde dehydrogenase: PSEEN5402.
8. L-2-Aminoadipate <=> 2-Oxoadipate. L-2-Aminoadipate + 2-Oxoglutarate <=> 2-Oxoadipate + L-Glutamate (R01939, EC 2.6.1.39). Catalysed by 2-aminoadipate transaminase: PSEEN3475.
9. 2-Oxoadipate => (R)-2-Hydroxyglutarate. 2-Oxoadipate + Oxygen <=> (R)-2-Hydroxyglutarate + CO2 (R13011, EC 1.13.11.93). Catalysed by 2-oxoadipate dioxygenase/decarboxylase: PSEEN5405.
10. (R)-2-Hydroxyglutarate <=> 2-Oxoglutarate (R13036, EC 1.1.-.-). Catalysed by (R)-2-hydroxyglutarate dehydrogenase: PSEEN3897.
11. 2-Oxoglutarate => Succinate. Reaction R12216. No gene is listed for this step.

[Further reactions]
[Dihydrolipoyllysine-residue succinyltransferase] S-glutaryldihydrolipoyllysine => Glutaryl-CoA. Glutaryl-CoA + Enzyme N6-(dihydrolipoyl)lysine <=> CoA + [Dihydrolipoyllysine-residue succinyltransferase] S-glutaryldihydrolipoyllysine (R02571, EC 2.3.1.61). Catalysed by 2-oxoglutarate dehydrogenase E2 component (dihydrolipoamide succinyltransferase): sucB (PSEEN3639).
Enzyme N6-(dihydrolipoyl)lysine => Enzyme N6-(lipoyl)lysine. Enzyme N6-(dihydrolipoyl)lysine + NAD+ <=> Enzyme N6-(lipoyl)lysine + NADH + H+ (R07618, EC 1.8.1.4). Catalysed by dihydrolipoyl dehydrogenase: lpd (PSEEN3638), lpdV (PSEEN3856), lpd3 (PSEEN5519).
5-Aminopentanal => 5-Aminopentanoate. 5-Aminopentanal + NAD+ + H2O <=> 5-Aminopentanoate + NADH + H+ (R12215, EC 1.2.1.19). Catalysed by aminobutyraldehyde dehydrogenase: PSEEN1238.
4-Trimethylammoniobutanal => 4-Trimethylammoniobutanoate. 4-Trimethylammoniobutanal + NAD+ + H2O <=> 4-Trimethylammoniobutanoate + NADH + H+ (R03283, EC 1.2.1.3). Catalysed by aldehyde dehydrogenase (NAD+): PSEEN2586.

[Compounds on the reference map, across all species]
Acetyl-CoA; 2-Oxoglutarate; Glycine; Succinate; L-Lysine; Thiamin diphosphate; Butanoyl-CoA; Acetoacetate; 2-Oxoadipate; Acetoacetyl-CoA; L-Pipecolate; 5-Aminopentanoate; N6-(L-1,3-Dicarboxypropyl)-L-lysine; (S)-2,3,4,5-Tetrahydropyridine-2-carboxylate; Carnitine; Glutarate; Glutaryl-CoA; D-Lysine; Crotonoyl-CoA; L-2-Aminoadipate; 5-Aminopentanamide; (R)-2-Hydroxyglutarate; (3S)-3,6-Diaminohexanoate; (S)-3-Hydroxybutanoyl-CoA; 4-Trimethylammoniobutanal; 4-Trimethylammoniobutanoate; (3S,5S)-3,5-Diaminohexanoate; Procollagen 5-hydroxy-L-lysine; (3S)-3-Hydroxy-N6,N6,N6-trimethyl-L-lysine; Cadaverine; Protein lysine; N6-Acetyl-L-lysine; 5-Acetamidopentanoate; (S)-2-Hydroxyglutarate; 6-Amino-2-oxohexanoate; 5-Oxopentanoate; 5-Phosphooxy-L-lysine; (S)-5-Amino-3-oxohexanoic acid; N6,N6,N6-Trimethyl-L-lysine; D-Lysopine; L-2-Aminoadipate 6-semialdehyde; Delta1-Piperideine-2-carboxylate; 5-(D-Galactosyloxy)-L-lysine-procollagen; (2R,5S)-2,5-Diaminohexanoate; L-3-Aminobutyryl-CoA; Protein N6-methyl-L-lysine; Protein N6,N6-dimethyl-L-lysine; Protein N6,N6,N6-trimethyl-L-lysine; 6-Acetamido-2-oxohexanoate; 2-Amino-5-oxohexanoate; [Dihydrolipoyllysine-residue succinyltransferase] S-glutaryldihydrolipoyllysine; 5-Aminopentanal; Enzyme N6-(lipoyl)lysine; Enzyme N6-(dihydrolipoyl)lysine; L-Hydroxylysine; 4-Carboxy-1-hydroxybutyryl-ThPP

The pathway described above: Lysine degradation - Pseudomonas entomophila
KEGG pathway pen00310
Class: Metabolism > Amino acid metabolism

[Modules complete in this genome]
Lysine degradation, bacteria, L-lysine => glutarate => succinate/acetyl-CoA (M00957)

[Related pathways]
Citrate cycle (TCA cycle); Lysine biosynthesis; Penicillin and cephalosporin biosynthesis; Biotin metabolism
